# LOC106294868 targets

Organism: Brassica oleracea
Source: PlantRegMap
Method: promoter motif matches that lie in conserved elements or pass the FunTFBS conservation filter

Targets with a functional binding site (FunTFBS) (81):
LOC106292342, LOC106292577, LOC106293132, LOC106294125, LOC106294405, LOC106294650, LOC106294764, LOC106295521, LOC106295669, LOC106296409, LOC106296755, LOC106297064, LOC106298226, LOC106299998, LOC106300037, LOC106300749, LOC106302963, LOC106304136, LOC106304317, LOC106304569, LOC106304855, LOC106304872, LOC106305543, LOC106306831, LOC106306954,
LOC106307160, LOC106307224, LOC106307363, LOC106308041, LOC106308100, LOC106308201, LOC106311021, LOC106311623, LOC106311850, LOC106311961, LOC106311976, LOC106312879, LOC106313763, LOC106315832, LOC106316457, LOC106316812, LOC106317013, LOC106318276, LOC106318369, LOC106318428, LOC106318983, LOC106320583, LOC106321252, LOC106322904, LOC106323645,
LOC106324487, LOC106325926, LOC106325928, LOC106327467, LOC106327894, LOC106328598, LOC106330803, LOC106333331, LOC106333952, LOC106334080, LOC106334697, LOC106334759, LOC106334762, LOC106335224, LOC106335321, LOC106335356, LOC106335715, LOC106336081, LOC106336253, LOC106336942, LOC106337392, LOC106337539, LOC106337625, LOC106337674, LOC106338729,
LOC106339183, LOC106339191, LOC106339661, LOC106342512, LOC106342833, LOC106343841

Targets with a motif in a conserved element (311):
LOC106295576, LOC106326737, LOC106338629, LOC106299886, LOC106326434, LOC106323920, LOC106312768, LOC106335305, LOC106336725, LOC106329673, LOC106333427, LOC106342509, TRNAR-CCG, LOC106327262, LOC106311295, LOC106306330, LOC106313004, LOC106306102, LOC106333805, LOC106327294, LOC106327447, LOC106319434, LOC106296741, LOC106317059, LOC106308619,
LOC106319400, LOC106343768, LOC106327203, LOC106320525, LOC106339925, LOC106342690, LOC106292196, LOC106308417, LOC106341965, LOC106328722, LOC106332252, LOC106292369, LOC106315508, LOC106301832, LOC106341597, LOC106319751, LOC106318755, LOC106296805, LOC106318941, LOC106334844, LOC106316693, LOC106301584, LOC106292460, LOC106324623, LOC106307006,
LOC106317742, LOC106294574, LOC106319137, LOC106304180, LOC106312664, LOC106325180, LOC106319022, LOC106337020, LOC106309122, LOC106329130, LOC106294745, LOC106313376, LOC106342368, LOC106297396, LOC106326181, LOC106313455, LOC106293609, LOC106315676, LOC106328443, LOC106336154, LOC106329066, LOC106309879, LOC106332329, LOC106328633, LOC106329697,
LOC106323078, LOC106331174, LOC106292856, LOC106297192, LOC106311982, LOC106295813, LOC106309787, LOC106341876, LOC106304059, LOC106341351, LOC106317535, LOC106313848, LOC106320678, LOC106341376, LOC106336923, LOC106343406, LOC106320563, LOC106333570, LOC106300641, LOC106295065, LOC106329135, LOC106334477, LOC106342755, LOC106312249, LOC106315801,
LOC106306362, LOC106311006, LOC106328022, LOC106333517, LOC106309098, LOC106317869, LOC106323428, LOC106343812, LOC106311955, LOC106308195, LOC106307238, LOC106326302, LOC106312514, LOC106340682, LOC106318218, LOC106307938, LOC106343575, LOC106343311, LOC106341595, LOC106323119, LOC106341598, LOC106339509, LOC106332161, LOC106317528, LOC106304178,
LOC106335730, LOC106326590, LOC106343006, LOC106306545, LOC106335531, LOC106301297, LOC106317715, LOC106308062, LOC106316100, LOC106301983, LOC106319588, LOC106294817, LOC106325171, LOC106312223, LOC106296707, LOC106331962, LOC106292642, LOC106300980, LOC106312019, LOC106312706, LOC106296420, LOC106316364, LOC106328800, LOC106328368, LOC106305880,
LOC106318665, LOC106306046, LOC106336189, LOC106339678, LOC106343794, LOC106332127, LOC106307141, LOC106293917, LOC106320604, LOC106333284, LOC106317861, LOC106334566, LOC106331771, LOC106309957, LOC106341354, LOC106336863, LOC106335018, LOC106311999, LOC106342972, LOC106335006, LOC106328587, LOC106324023, LOC106315760, LOC106328289, LOC106337795,
LOC106329058, LOC106329338, LOC106340281, LOC106341723, LOC106302188, LOC106318561, LOC106329474, LOC106336800, LOC106299931, LOC106297091, LOC106294972, LOC106320078, LOC106340024, LOC106323719, LOC106325271, LOC106342053, LOC106328121, LOC106343945, LOC106331112, LOC106327379, TRNAY-GUA, LOC106296195, LOC106334530, LOC106337379, LOC106319387,
LOC106309643, LOC106330137, LOC106323960, LOC106332016, LOC106296200, LOC106326329, LOC106305850, LOC106331987, LOC106303030, LOC106305626, LOC106332752, LOC106296295, LOC106341319, LOC106328940, LOC106332552, LOC106338451, LOC106324975, LOC106340631, LOC106325054, TRNAI-UAU, LOC106327383, LOC106309536, LOC106305728, LOC106306491, LOC106315587,
LOC106311744, LOC106298746, LOC106318476, LOC106340002, orf115b, LOC106300324, LOC106319101, LOC106318892, LOC106322442, LOC106312422, LOC106305225, LOC106307647, TRNAM-CAU, LOC106299251, LOC106308052, LOC106332163, LOC106336151, LOC106311166, LOC106340747, LOC106341925, LOC106299679, LOC106336643, LOC106306024, LOC106308565, LOC106298781,
LOC106307608, LOC106310446, LOC106319002, LOC106341922, LOC106319388, LOC106337500, LOC106333048, LOC106320523, LOC106292559, LOC106340972, LOC106304058, LOC106337636, LOC106334475, LOC106324413, LOC106315974, LOC106295291, LOC106330217, TRNAN-GUU, LOC106324006, LOC106342822, LOC106340056, LOC106332848, LOC106318319, LOC106313724, LOC106299052,
LOC106329228, LOC106296622, LOC106326842, LOC106317764, LOC106313428, LOC106318966, LOC106315841, LOC106305193, LOC106336085, LOC106306205, LOC106304127, LOC106312587, LOC106311268, LOC106301051, LOC106332813, LOC106327975, LOC106318225, LOC106303812, LOC106302776, LOC106318191, LOC106308116, LOC106300890, LOC106337464, LOC106294889, LOC106299406,
LOC106300770, LOC106334345, LOC106341267, LOC106339448, LOC106300883, LOC106332318, LOC106317695, LOC106324010, LOC106305314, LOC106294742, LOC106331764

Product: transcription factor TCP24-like
